Pathway: MAPK signaling pathway - fly - Pieris brassicae (large cabbage white)
KEGG pathway pbx04013
Organism: Pieris brassicae (large cabbage white) (Eukaryotes > Animals > Insects > Lepidoptera)
Derived from the reference map by orthology, which does not show that the pathway is active here.
Class: Environmental Information Processing > Signal transduction

[Interactions and regulation (reference wiring, genes placed by orthology)]
vn activates Egfr.
Egfr activates Shc.
Shc activates Sos.
Sos activates Ras85D.
Ras85D activates raf.
raf binds 14-3-3zeta.
raf phosphorylates Dsor1.
Dsor1 phosphorylates rl.
rl inhibits Gro/123706843 [GRO] and aop by phosphorylation.
rl phosphorylates pnt.
pnt induces expression of pros.
Gro/123706843 [GRO] represses expression of dsf/tll and hkb.
aop represses expression of pros and 123710569 [LZ].
123710569 [LZ] induces expression of pros.
Noki inhibits Egfr.
vap inhibits Ras85D.
123715113 [KRN] activates Egfr.
sev activates drk and csw/123718933 [PTPN11].
drk activates Sos.
csw/123718933 [PTPN11] activates drk.
RasGAP1 inhibits Ras85D.
mts dephosphorylates ksr and raf.
ksr binds 14-3-3zeta.
PTP-ER inhibits rl by dephosphorylation.
msk activates rl.
emb inhibits aop.
123708185 [SIAH1]/123710200 [SIAH1] binds ebi/123718380 [TBL1].
123708185 [SIAH1]/123710200 [SIAH1] activates eff.
eff inhibits 123707581 [TTK] by ubiquitination.
123707581 [TTK] represses expression of 123710569 [LZ].
Src42A phosphorylates Dok.
Dok activates Shark.
Shark acts indirectly on msn.
msn phosphorylates slpr and Tak1.
msn binds 123711294 [TRAF6].
123711294 [TRAF6] binds Tak1.
Tak1 phosphorylates hep and Mkk4.
Mkk4 phosphorylates bsk.
bsk phosphorylates Jra.
bsk inhibits aop by phosphorylation.
aop represses expression of dpp and chic.
hep phosphorylates bsk.
slpr phosphorylates hep.
Src64B phosphorylates Dok.
Btk29A phosphorylates Dok.
peb inhibits Jra.
Jra induces expression of dpp and chic.
raw inhibits Jra.
Mtl/RhoL/123708194 [RAC1] activates msn and slpr.
alph inhibits slpr and Tak1 by dephosphorylation.
Cka binds bsk, hep and Jra.
CYLD activates 123711294 [TRAF6].
Ask1 phosphorylates lic.
lic phosphorylates P38mapk.
P38mapk phosphorylates Mef2.
P38mapk indirectly induces expression of bi.
Mef2 induces expression of Sod2.
Tak1 phosphorylates lic.
slpr phosphorylates lic.
dpp activates tkv.
tkv acts indirectly on P38mapk.

[Genes]
aos (123706650): protein giant-lens isoform X1 [K02104]
vn (123714130): protein vein isoform X1 [K16690]
123715113: pro-epidermal growth factor-like [K16691]
Egfr (123718398): epidermal growth factor receptor isoform X1 [K04361; EC 2.7.10.1]
Noki (123720739): leucine-rich repeat-containing protein 24 [K20230]
sev (123713576): proto-oncogene tyrosine-protein kinase ROS isoform X1 [K05088; EC 2.7.10.1]
Shc (123716295): SHC-transforming protein 1 [K06279]
drk (123717047): growth factor receptor-bound protein 2 [K04364]
csw (123711878): tyrosine-protein phosphatase non-receptor type 11 [K07293; EC 3.1.3.48]
123718933: tyrosine-protein phosphatase corkscrew-like [K07293; EC 3.1.3.48]
Sos (123717587): protein son of sevenless isoform X1 [K03099]
Ras85D (123707021): GTPase HRas [K07827]
vap (123706894): ras GTPase-activating protein 1 [K04352]
RasGAP1 (123706810): GTPase-activating protein [K12380]
raf (123712950): raf homolog serine/threonine-protein kinase Raf [K04365; EC 2.7.11.1]
14-3-3zeta (123716037): 14-3-3 protein zeta isoform X1 [K16197]
mts (123712997): serine/threonine-protein phosphatase 2A catalytic subunit beta isoform [K04382; EC 3.1.3.16]
ave (123713753): protein aveugle [K28209]
ksr (123709628): kinase suppressor of Ras 2 isoform X1 [K18529; EC 2.7.11.1]
Dsor1 (123707320): dual specificity mitogen-activated protein kinase kinase dSOR1 [K04368; EC 2.7.12.2]
rl (123720050): mitogen-activated protein kinase 1 [K04371; EC 2.7.11.24]
PTP-ER (123717554): uncharacterized protein LOC123717554 [K20220; EC 3.1.3.48]
msk (123718441): importin-7 [K20223]
dsf (123708681): LOW QUALITY PROTEIN: protein dissatisfaction [K08545]
tll (123718772): protein tailless [K08545]
123706843: protein groucho-like isoform X1 [K04497]
Gro (123707228): protein groucho-like isoform X1 [K04497]
hkb (123720569): zinc finger protein 510 [K12379]
pnt (123716051): ETS-like protein pointed isoform X1 [K02678]
aop (123715388): ets DNA-binding protein pokkuri [K03211]
emb (123719493): exportin-1 [K14290]
123707581: uncharacterized protein LOC123707581 isoform X1 [K09237]
123708185: E3 ubiquitin-protein ligase SIAH1A-like [K04506; EC 2.3.2.27]
123710200: E3 ubiquitin-protein ligase siah-1 [K04506; EC 2.3.2.27]
ebi (123717698): LOW QUALITY PROTEIN: F-box-like/WD repeat-containing protein TBL1XR1 [K04508]
123718380: F-box-like/WD repeat-containing protein TBL1XR1 isoform X1 [K04508]
eff (123717334): ubiquitin-conjugating enzyme E2-17 kDa [K06689; EC 2.3.2.23]
123710569: runt-related transcription factor 3-like [K20214]
pros (123716283): homeobox protein prospero isoform X1 [K20211]
Dok (123713430): docking protein 2 [K20234]
Src42A (123716070): tyrosine-protein kinase abl-1 isoform X1 [K08892; EC 2.7.10.2]
Src64B (123710146): tyrosine-protein kinase Src64B isoform X1 [K05704; EC 2.7.10.2]
Btk29A (123715059): tyrosine-protein kinase Btk29A isoform X1 [K07364; EC 2.7.10.2]
Shark (123716001): tyrosine-protein kinase Shark isoform X1 [K17512; EC 2.7.10.2]
msn (123717910): serine/threonine-protein kinase mig-15 isoform X1 [K08840; EC 2.7.11.1]
123708194: ras-related protein Rac1 [K04392]
Mtl (123708647): ras-related C3 botulinum toxin substrate 1 [K04392]
RhoL (123717683): ras-like GTP-binding protein RhoL [K04392]
123711294: TNF receptor-associated factor 6-like [K03175; EC 2.3.2.27]
CYLD (123706905): ubiquitin carboxyl-terminal hydrolase CYLD isoform X1 [K08601; EC 3.4.19.12]
slpr (123716486): mitogen-activated protein kinase kinase kinase 11 isoform X1 [K04417; EC 2.7.11.25]
Tak1 (123708878): mitogen-activated protein kinase kinase kinase 7-like [K04427; EC 2.7.11.25]
alph (123716014): protein phosphatase 1B-like [K04461; EC 3.1.3.16]
hep (123720496): dual specificity mitogen-activated protein kinase kinase 7-like isoform X1 [K04431; EC 2.7.12.2]
Mkk4 (123715153): dual specificity mitogen-activated protein kinase kinase 4 [K04430; EC 2.7.12.2]
bsk (123713134): stress-activated protein kinase JNK isoform X1 [K04440; EC 2.7.11.24]
Cka (123717137): striatin-4 [K17608]
Jra (123716299): transcription factor jun-D [K04448]
peb (123714024): uncharacterized protein LOC123714024 isoform X1 [K20210]
raw (123707750): uncharacterized protein LOC123707750 isoform X1 [K20235]
dpp (123717311): protein decapentaplegic [K04662]
chic (123712217): profilin [K05759]
tkv (123713133): bone morphogenetic protein receptor type-1B isoform X1 [K13578; EC 2.7.11.30]
Ask1 (123717069): mitogen-activated protein kinase kinase kinase 15 isoform X1 [K04426; EC 2.7.11.25]
lic (123712424): dual specificity mitogen-activated protein kinase kinase 6 [K04432; EC 2.7.12.2]
P38mapk (123715895): mitogen-activated protein kinase p38b-like isoform X1 [K04441; EC 2.7.11.24]
Duox (123709947): dual oxidase isoform X1 [K13411; EC 1.6.3.1, 1.11.1.-]
bi (123713598): optomotor-blind protein isoform X1 [K10176]
Mef2 (123714025): myocyte-specific enhancer factor 2 isoform X1 [K09260]
Sod2 (123712845): superoxide dismutase [Mn], mitochondrial [K04564; EC 1.15.1.1]
